# DNA replication - Streptomyces mirabilis
KEGG pathway smib03030
Organism: Streptomyces mirabilis (Prokaryotes > Bacteria > Actinomycetota > Streptomyces)
Derived from the reference map by orthology, which does not show that the pathway is active here.
Only part of this genome's gene assignments is listed here.
Class: Genetic Information Processing > Replication and repair

[Genes]
- ligA (SMIR_10125): NAD-dependent DNA ligase LigA [K01972; EC 6.5.1.2]
- ligA (SMIR_34925): NAD-dependent DNA ligase LigA [K01972; EC 6.5.1.2]
- ligA (SMIR_41660): NAD-dependent DNA ligase LigA [K01972; EC 6.5.1.2]
- dnaB (SMIR_18730): replicative DNA helicase [K02314; EC 5.6.2.3]
- dnaG (SMIR_26260): DNA primase [K02316; EC 2.7.7.101]
- polA (SMIR_29075): DNA polymerase I [K02335; EC 2.7.7.7]
- dnaE (SMIR_28645): DNA polymerase III subunit alpha [K02337; EC 2.7.7.7]
- dnaE (SMIR_36850): DNA polymerase III subunit alpha [K02337; EC 2.7.7.7]
- dnaN (SMIR_13355): DNA polymerase III subunit beta [K02338; EC 2.7.7.7]
- dnaN (SMIR_18565): DNA polymerase III subunit beta [K02338; EC 2.7.7.7]
- holA (SMIR_25645): DNA polymerase III subunit delta [K02340; EC 2.7.7.7]
- SMIR_16375: DNA polymerase III subunit delta' [K02341; EC 2.7.7.7]
- SMIR_07015: 3'-5' exonuclease [K02342; EC 2.7.7.7]
- SMIR_30195: DEDDh family exonuclease [K02342; EC 2.7.7.7]
- SMIR_19470: DNA polymerase III subunit gamma and tau [K02343; EC 2.7.7.7]
- SMIR_18710: single-stranded DNA-binding protein [K03111]
- SMIR_24755: single-stranded DNA-binding protein [K03111]
- SMIR_38390: ribonuclease HI [K03469; EC 3.1.26.4]
- SMIR_08255: ribonuclease HII [K03470; EC 3.1.26.4]
- SMIR_27350: ribonuclease H / adenosylcobalamin/alpha-ribazole phosphatase [K22316; EC 3.1.26.4, 3.1.3.73]
